Cysteine and methionine metabolism - Paenibacillus litoralis MBLB4367
KEGG pathway plir00270
Organism: Paenibacillus litoralis MBLB4367 (Prokaryotes > Bacteria > Bacilli > Caryophanales)
Derived from the reference map by orthology, which does not show that the pathway is active here.
Only part of this genome's gene assignments is listed here.
Class: Metabolism > Amino acid metabolism

Cysteine and methionine are sulfur-containing amino acids. Cysteine is synthesized from serine through different pathways in different organism groups. In bacteria and plants, cysteine is converted from serine (via acetylserine) by transfer of hydrogen sulfide. In animals, methionine-derived homocysteine is used as sulfur source and its condensation product with serine (cystathionine) is converted to cysteine. Cysteine is metabolized to pyruvate in multiple routes. Methionine is an essential amino acid, which animals cannot synthesize. In bacteria and plants, methionine is synthesized from aspartate. S-Adenosylmethionine (SAM), synthesized from methionine and ATP, is a methyl group donor in many important transfer reactions including DNA methylation for regulation of gene expression. SAM may also be used to regenerate methionine in the methionine salvage pathway.

Reactions:
- L-Methionine => S-Adenosyl-L-methionine. Orthophosphate + Diphosphate + S-Adenosyl-L-methionine <=> ATP + L-Methionine + H2O (R00177, EC 2.5.1.6). Catalysed by S-adenosylmethionine synthetase: metK (ACKGJP_00480).
- S-Methyl-5-thio-D-ribose 1-phosphate <=> S-Methyl-5-thio-D-ribulose 1-phosphate (R04420, EC 5.3.1.23). Catalysed by methylthioribose-1-phosphate isomerase: mtnA (ACKGJP_08500).
